Organism: Achromobacter xylosoxidans A8
Category: Metabolic
Propagated by homology from PW000793

## Summary
E. coli is able to utilize L-ascorbate (vitamin C) as the sole source of carbon under anaerobic and aerobic conditions. Ascorbic acid in the cytoplasm is processed through a spontaneous reaction with a hydrogen ion and hydrogen peroxide, producing water, dehydroascorbic acid and ascorbic acid. Dehydroascorbic acid reacts with water spontaneously producing an isomer, dehydroascorbate (bicyclic form). The compound then loses a hydrogen ion resulting in a 2,3-Diketo-L-gulonate which is then reduced through a NADH dependent 2,3 diketo-L-gulonate reductase, releasing a NAD and 3-Dehydro-L-gulonate. 3-Dehydro-L-gulonate is phosphorylated through an ATP mediated L-xylulose/3-keto-L-gulonate kinase resulting in an ADP, hydrogen ion and a 3-Keto-L-gulonate 6 phosphate. L-ascorbate can also be imported and converted to L-ascorbate-6-phosphate by the L-ascorbate PTS transporter. L-ascorbate-6-phosphate reacts with a probable L-ascorbate-6-phosphate lactonase ulaG, resulting in a 3-keto-L-gulonate 6-phosphate. The compound 3-keto-L-gulonate 6-phosphate can then be processed aerobically or anaerobically. Aerobic: 3-keto-L-gulonate 6-phosphate is decarboxylated by a 3-keto-L-gulonate-6-phosphate decarboxylase ulaD, releasing carbon dioxide and L-xylulose-5-phosphate, which is then changed into an isomer by L-ribulose-5-phosphate 3-epimerase ulaE, resulting in L-ribulose 5-phosphate. The product also changes into a different isomer through a L-ribulose-5-phosphate 4-epimerase ulaF resulting in Xylulose 5-phosphate, which is finally used as part of the pentose phosphate pathway. Anaerobic: 3-keto-L-gulonate 6-phosphate is decarboxylated by 3-keto-L-gulonate 6-phosphate decarboxylase sgbH, releasing carbon dioxide and L-xylulose-5-phosphate, which is changed into an isomer by predicted L-xylulose 5-phosphate 3-epimerase, resulting in L-ribulose 5-phosphate. The product again changes into a different isomer through a L-ribulose-5-phosphate 4-epimerase resulting in Xylulose 5-phosphate. Xylulose 5-phosphate then continues as part of the pentose phosphate pathway. Expression of the ula regulon is regulated by the L-ascorbate 6-phosphate-binding repressor UlaR and by cAMP-CRP. Under aerobic conditions, metabolism of L-ascorbate is hindered by the special reactivity and toxicity of this compound in the presence of oxygen.

## Reactions among these elements
1. Dehydroascorbic acid => 2,3-Diketo-L-gulonate + Hydrogen Ion
2. Dehydroascorbic acid + Water => dehydroascorbate (bicyclic form)
3. dehydroascorbate (bicyclic form) => Hydrogen Ion + 2,3-Diketo-L-gulonate

## Compounds and other labels in the diagram
2,3-Diketo-L-gulonate; 3-Dehydro-L-gulonate; 3-keto-L-gulonate 6-phosphate; Ascorbic acid; dehydroascorbate (bicyclic form); Dehydroascorbic acid; L-ascorbate 6-phosphate;  L-ribulose 5-phosphate; L-xylulose -5-phosphate; NAD; NADH; Phosphate; Xylulose 5-phosphate

Pathway: Ascorbate Metabolism (PW391230)